AMP biosynthesis via salvage pathway in Limimaricola cinnabarinus LL-001

Class: Purine metabolism. Proteins placed by automatic annotation (unreviewed entries).

Sub-pathway: AMP from ADP
Step 1 of 1: adenylate kinase (EC 2.7.4.3). Genes: adk (MBELCI_3279, U2Z841), adk (MBELCI_1290, U3AKE5)
  AMP + ATP = 2 ADP [RHEA:12973]

Sub-pathway: AMP from adenine
Step 1 of 1: adenine phosphoribosyltransferase (EC 2.4.2.7). Genes: apt (MBELCI_0668, U2YIM6)
  AMP + diphosphate = 5-phospho-alpha-D-ribose 1-diphosphate + adenine [RHEA:16609]
